A KEGG organism pathway
Organism: Baudoinia panamericana (Eukaryotes > Fungi > Ascomycetes > Dothideomycetes)
The steps and any description are KEGG's general ones. This genome's genes are matched to them by orthology.
Only part of this genome's gene assignments is listed here.

[Reactions]
  UDP-glucose => UDP-glucuronate. UDP-glucose + H2O + 2 NAD+ <=> UDP-glucuronate + 2 NADH + 2 H+ (R00286, EC 1.1.1.22). Catalysed by UDPglucose 6-dehydrogenase: BAUCODRAFT_68459.
  D-Glucuronate <=> L-Gulonate. L-Gulonate + NADP+ <=> D-Glucuronate + NADPH + H+ (R01481, EC 1.1.1.2). Catalysed by alcohol dehydrogenase (NADP+): BAUCODRAFT_29825, BAUCODRAFT_61401, BAUCODRAFT_66038, BAUCODRAFT_70235.
  L-Gulonate <=> L-Gulono-1,4-lactone. L-Gulono-1,4-lactone + H2O <=> L-Gulonate (R02933, EC 3.1.1.17). Catalysed by gluconolactonase: BAUCODRAFT_155122.
  myo-Inositol => D-Glucuronate. myo-Inositol + Oxygen <=> D-Glucuronate + H2O (R01184, EC 1.13.99.1). Catalysed by inositol oxygenase: BAUCODRAFT_518428.
  D-Glucuronolactone <=> D-Glucarate. D-Glucuronolactone + NAD+ + 2 H2O <=> D-Glucarate + NADH + H+ (R02957, EC 1.2.1.3). Catalysed by aldehyde dehydrogenase (NAD+): BAUCODRAFT_30030, BAUCODRAFT_311185, BAUCODRAFT_555258, BAUCODRAFT_74129.
  2,5-Dioxopentanoate <=> 2-Oxoglutarate. 2,5-Dioxopentanoate + NADP+ + H2O <=> 2-Oxoglutarate + NADPH + H+ (R00264, EC 1.2.1.3). Catalysed by aldehyde dehydrogenase (NAD+): BAUCODRAFT_30030, BAUCODRAFT_311185, BAUCODRAFT_555258, BAUCODRAFT_74129.
  D-Arabinose <=> D-Arabinono-1,4-lactone. D-Arabinose + NAD+ <=> D-Arabinono-1,4-lactone + NADH + H+ (R01574, EC 1.1.1.116). Catalysed by D-arabinose 1-dehydrogenase: BAUCODRAFT_37885.
  D-Arabinono-1,4-lactone => Dehydro-D-arabinono-1,4-lactone. D-Arabinono-1,4-lactone + Oxygen <=> Dehydro-D-arabinono-1,4-lactone + Hydrogen peroxide (R02715, EC 1.1.3.37). Catalysed by D-arabinono-1,4-lactone oxidase: BAUCODRAFT_282374.

Name of this pathway: Ascorbate and aldarate metabolism - Baudoinia panamericana
KEGG pathway bcom00053
Class: Metabolism > Carbohydrate metabolism
